One subsystem of EMBL GEMs Nitrincola nitratireducens AK23, a genome-scale metabolic model of Nitrincola nitratireducens AK23: 3 reactions and 1 gene.
The model file names no subsystems; reactions are grouped by the subsystem or pathway that their identifiers have in BiGG, VMH, KEGG or MetaCyc, so a group may be only a fragment of its pathway.

reaction | equation | compartment | EC | gene rule | PMID
D-galactarte transport via proton symport, reversible | D-Galactarate [extracellular space] + H+ [extracellular space] <-> D-Galactarate [cytosol] + H+ [cytosol] | several | - | - | -
D-glucarate transport via proton symport, reversible | D-Glucarate [extracellular space] + H+ [extracellular space] <-> D-Glucarate [cytosol] + H+ [cytosol] | several | - | - | -
3-phenylpropionate transport via proton symport, reversible | H+ [extracellular space] + Phenylpropanoate [extracellular space] <-> H+ [cytosol] + Phenylpropanoate [cytosol] | several | - | WP_036513005.1 | -

Subsystem: Putative Transporters